Organism: Desulfosarcina ovata subsp. ovata. Proteins placed by automatic annotation (unreviewed entries).

Sub-pathway: D-alanine from L-alanine
Step 1 of 1: alanine racemase (EC 5.1.1.1). Genes: alr1 (DSCOOX_58880, A0A5K8AJD8)
  L-alanine = D-alanine [RHEA:20249]

Pathway: D-alanine biosynthesis (amino-acid biosynthesis) in Desulfosarcina ovata subsp. ovata.
